# Protein biosynthesis > ribosome biogenesis > small ribosomal subunit (SSU) > SSU processome > pre-40S ribosomal subunit nuclear assembly > MPP10 module > assembly factor (Mpp10)

Organism: Eucalyptus grandis
Source: MapMan bin assignment (PLAZA 5.0)

Genes assigned to this bin (1):
- LOC104426254 (U3 small nucleolar ribonucleoprotein protein MPP10)

Identifier: 17.1.3.2.1.1.3
Parent bin: Protein biosynthesis > ribosome biogenesis > small ribosomal subunit (SSU) > SSU processome > pre-40S ribosomal subunit nuclear assembly > MPP10 module
